Glycogen biosynthesis in Frankia casuarinae

Class: Glycan biosynthesis. Proteins placed by automatic annotation (unreviewed entries).

Member: maltokinase (EC 2.7.1.175). Genes: Francci3_3680 (Q2J6R0)
  D-maltose + ATP = alpha-maltose 1-phosphate + ADP + H(+) [RHEA:31915]
